MapMan bin: Coenzyme metabolism > tetrahydrofolate metabolism > pterin biosynthesis > dihydroneopterin aldolase
Species: Medicago truncatula
Database: MapMan bin assignment (PLAZA 5.0)
Identifier: 7.5.2.3
Parent bin: Coenzyme metabolism > tetrahydrofolate metabolism > pterin biosynthesis

Genes assigned to this bin (3):
- Medtr7g106600
- Medtr2g088720
- Medtr7g106580
